One subsystem of EMBL GEMs Devosia lucknowensis L15, a genome-scale metabolic model of Devosia lucknowensis L15: 13 reactions and 15 genes.
The model file names no subsystems; reactions are grouped by the subsystem or pathway that their identifiers have in BiGG, VMH, KEGG or MetaCyc, so a group may be only a fragment of its pathway.

- L-Aspartate + ATP <-> 4-Phospho-L-aspartate + ADP in the cytosol. Aspartate kinase (EC 2.7.2.4), encoded by WP_086468816.1 or WP_086471934.1.
- L-Aspartate 4-semialdehyde + Nicotinamide adenine dinucleotide phosphate + Phosphate <-> 4-Phospho-L-aspartate + H+ + Nicotinamide adenine dinucleotide phosphate - reduced in the cytosol. Aspartate-semialdehyde dehydrogenase (EC 1.2.1.11), encoded by WP_086471733.1.
- L-Allo-threonine + Nicotinamide adenine dinucleotide phosphate <-> L-2-Amino-3-oxobutanoate + H+ + Nicotinamide adenine dinucleotide phosphate - reduced in the cytosol. L-allo-threonine dehydrogenase (EC 1.1.1.381), encoded by WP_086470383.1.
- L-Homoserine + Nicotinamide adenine dinucleotide phosphate <-> L-Aspartate 4-semialdehyde + H+ + Nicotinamide adenine dinucleotide phosphate - reduced in the cytosol. Homoserine dehydrogenase (NADPH) (EC 1.1.1.3), encoded by WP_086469209.1.
- L-Aspartate 4-semialdehyde + Pyruvate -> 2,3-Dihydrodipicolinate + H+ + 2 H2O in the cytosol. Dihydrodipicolinate synthase, encoded by WP_086469973.1 or WP_086470790.1.
- 2,3-Dihydrodipicolinate + H+ + Nicotinamide adenine dinucleotide phosphate - reduced -> Nicotinamide adenine dinucleotide phosphate + 2,3,4,5-Tetrahydrodipicolinate in the cytosol. Dihydrodipicolinate reductase (NADPH) (EC 1.3.1.26), encoded by WP_086471589.1.
- H2O + Succinyl-CoA + 2,3,4,5-Tetrahydrodipicolinate -> Coenzyme A + N-Succinyl-2-L-amino-6-oxoheptanedioate in the cytosol. Tetrahydrodipicolinate succinylase (EC 2.3.1.117), encoded by WP_086468588.1 or WP_086471195.1.
- 2-Oxoglutarate + N-Succinyl-LL-2,6-diaminoheptanedioate <-> L-Glutamate + N-Succinyl-2-L-amino-6-oxoheptanedioate in the cytosol. Succinyldiaminopimelate transaminase (EC 2.6.1.17), encoded by WP_086470946.1.
- ATP + L-Homoserine -> ADP + H+ + O-Phospho-L-homoserine in the cytosol. Homoserine kinase (EC 2.7.1.39), no gene assigned.
- H2O + O-Phospho-L-homoserine -> Phosphate + L-Threonine in the cytosol. Threonine synthase (EC 4.2.3.1), encoded by WP_086468748.1.
- H2O + N-Succinyl-LL-2,6-diaminoheptanedioate -> LL-2,6-Diaminoheptanedioate + Succinate in the cytosol. Succinyl-diaminopimelate desuccinylase (EC 3.5.1.18), encoded by WP_086468589.1.
- LL-2,6-Diaminoheptanedioate <-> Meso-2,6-Diaminoheptanedioate in the cytosol. Diaminopimelate epimerase (EC 5.1.1.7), encoded by WP_086471689.1.
- Meso-2,6-Diaminoheptanedioate + H+ -> CO2 + L-Lysine in the cytosol. Diaminopimelate decarboxylase (EC 4.1.1.20), encoded by WP_086471878.1.

Subsystem: Threonine and Lysine Metabolism